# Coenzyme metabolism > prenylquinone biosynthesis > plastoquinone biosynthesis > MSBQ-methyltransferase (APG1)

Organism: Brachypodium distachyon
Source: MapMan bin assignment (PLAZA 5.0)

Genes assigned to this bin (2):
- LOC100837610 (2-methyl-6-phytyl-1,4-hydroquinone methyltransferase 2, chloroplastic)
- LOC100831760 (2-methyl-6-phytyl-1,4-hydroquinone methyltransferase 2, chloroplastic)

Identifier: 7.8.4.2
Parent bin: Coenzyme metabolism > prenylquinone biosynthesis > plastoquinone biosynthesis
